# Altitude Sickness

Organism: Mus musculus
Source: Rat Genome Database disease ontology annotations
Evidence codes: ISO sequence orthology

Multiple symptoms associated with reduced oxygen at high ALTITUDE.

Genes annotated directly (4):
- Hmox1 (heme oxygenase 1): ISO PMID:23537263
- Hba-a1 (hemoglobin alpha, adult chain 1): susceptibility, ISO PMID:39944919
- Gata1 (GATA binding protein 1): ISO PMID:18078130
- Hba-a2 (hemoglobin alpha, adult chain 2): susceptibility, ISO PMID:39944919

Further genes annotated to more specific terms (6):
Dnm1l, Fis1, Gucy1a1, Hspa1a, Hspa1b, Mfn2

Identifier: DOID:9005785
Synonyms: acute hypobaric hypoxia; Altitude Hypoxia; Altitude Hypoxias; Monge's disease; Mountain Sickness
Parent terms: is a Respiration Disorders
Child terms with annotated genes: Pulmonary Edema of Mountaineers (7)
